Urea degradation in Marinomonas pollencensis

Class: Nitrogen metabolism. Proteins placed by automatic annotation (unreviewed entries).

Sub-pathway: CO(2) and NH(3) from urea (urease route)
Step 1 of 1: urease (EC 3.5.1.5). Genes: ureC (DFP81_101536, A0A3E0DU98), ureB (DFP81_101535, A0A3E0DVW3), ureA (DFP81_101534, A0A3E0DWS3)
  urea + 2 H2O + H(+) = hydrogencarbonate + 2 NH4(+) [RHEA:20557]
